A KEGG organism pathway
Organism: Rhodobacteraceae bacterium SC52 (Prokaryotes > Bacteria > Alphaproteobacteria > unclassified Paracoccaceae)
Derived from the reference map by orthology, which does not show that the pathway is active here.
Only part of this genome's gene assignments is listed here.

Genes:
  ligA (G5B39_06250): NAD-dependent DNA ligase LigA [K01972; EC 6.5.1.2]
  G5B39_10840: replicative DNA helicase [K02314; EC 5.6.2.3]
  G5B39_09720: DNA primase [K02316; EC 2.7.7.101]
  polA (G5B39_01485): DNA polymerase I [K02335; EC 2.7.7.7]
  dnaE (G5B39_05440): DNA polymerase III subunit alpha [K02337; EC 2.7.7.7]
  G5B39_02300: DNA polymerase III subunit beta [K02338; EC 2.7.7.7]
  G5B39_05885: DNA polymerase III subunit chi [K02339; EC 2.7.7.7]
  G5B39_03425: DNA polymerase III subunit delta [K02340; EC 2.7.7.7]
  G5B39_10600: DNA polymerase III subunit delta' [K02341; EC 2.7.7.7]
  dnaQ (G5B39_02930): DNA polymerase III subunit epsilon [K02342; EC 2.7.7.7]
  G5B39_08705: DNA polymerase III subunit epsilon [K02342; EC 2.7.7.7]
  G5B39_12810: DNA polymerase III subunit gamma\/tau [K02343; EC 2.7.7.7]
  ssb (G5B39_09005): single-strand DNA-binding protein [K03111]
  rnhA (G5B39_01090): ribonuclease HI [K03469; EC 3.1.26.4]
  G5B39_01875: ribonuclease HII [K03470; EC 3.1.26.4]

The pathway described above: DNA replication - Rhodobacteraceae bacterium SC52
KEGG pathway faq03030
Class: Genetic Information Processing > Replication and repair
